Target: Mdm2
Organism: Mus musculus (translated from human by orthology)
Identifier: P23804
Protein name: E3 ubiquitin-protein ligase Mdm2

Regulation collected from pathway and interaction resources:
Tp53 (Cellular tumor antigen p53) activates Mdm2 [BioGRID, Cui2007, DIP, HINT, HPRD, InnateDB, IntAct, KEGG, Lit-BM-17, REACH, SPIKE, Wang; PMID 10202144, 10347217, 10438849, 10488081, 10570149, 10640350, 10681559, 10889512, 10980696, 11094089, 11351297, 11431470, 11572869, 11597128, 11697899, 11709713, 11713288, 11744695, 12381304, 12552135, 12612087, 12944468, 14499615, 15058298, 15122315, 15313915, 15358376, 15550400, 15604276, 1614537, 16152627, 16159876, 16215989, 16414131, 16579792, 16595680, 16624812, 16857591, 16866370, 16964247, 17363365, 17369817, 18061646, 18234963, 18511169, 18981217, 19071110, 19081178, 19160491, 19188367, 19223463, 19536869, 19568783, 19705844, 19857530, 19941302, 20591651, 20657550, 20660730, 20662736, 21071676, 21465263, 21478269, 21584881, 21726810, 21750659, 21986495, 22262183, 22318540, 22487680, 22524527, 22588298, 22920093, 22991965, 23609977, 23802716, 24314634, 24621507, 24643130, 25277184, 25312347, 25739118, 25954860, 26475964, 27308622, 27543608, 27893708, 27905468, 28542145, 29487367, 29670376, 30005830, 30109812, 30464405, 30679555, 31177307, 31652301, 31968249, 32066565, 32427887, 32528731, 32894144, 33020477, 33061576, 33650658, 33765973, 34562520, 34992144, 35371302, 37454155, 7686617, 7689721, 8058315, 8875929, 888800001158, 9223638, 9824166, 10321734, 10608892, 11070080, 11223036, 11278372, 12529318, 16432196, 17080083, 17438265, 17470788, 18172499, 18316739, 19234109, 19255450, 20173098, 21857681, 24207125, 24667498, 7926727, 9529249, 10196247, 10435614, 10561590, 10562557, 10706102, 10722742, 10734067, 10766163, 10781812, 11046142, 11178989, 11284721, 11285227, 11486026, 11713287, 11925449, 12426395, 12690203, 12915590, 14517261, 14596917, 14671306, 14704432, 14741215, 15001357, 15013777, 15144954, 15154850, 15242646, 15247280, 15280377, 15469934, 15558054, 15577914, 15824742, 15848166, 15908921, 15933712, 15950904, 16173922, 16212962, 16338390, 16678796, 16751805, 16845383, 16870621, 17139261, 17159902, 17234751, 17268548, 17290220, 17301054, 17302414, 17310983, 17347673, 17525743, 17666403, 17848574, 17875722, 17989425, 18264029, 18309296, 18467333, 18485870, 18665269, 19042971, 19098711, 19166840, 19303885, 19305137, 19357310, 19411066, 19483087, 19597489, 19656744, 19805293, 19816404, 20124408, 20174603, 20235143, 20484049, 20588255, 20591429, 20639885, 20694676, 20705607, 20708156, 20837658, 20847049, 21060154, 21075307, 21084285, 21084564, 21088494, 21132010, 21170087, 21471462, 21572037, 21887275, 21965653, 22032989, 22085928, 22103682, 22124327, 22157679, 22301280, 22331460, 22444248, 22474335, 22510990, 22575647, 22653443, 22659184, 22745160, 22807444, 22819825, 22916255, 22975381, 23134341, 23150668, 23252402, 23370271, 23572512, 23671280, 23776060, 23826318, 23897459, 24127580, 24240685, 24413661, 24488098, 24567357, 24659749, 24842904, 24980433, 25103245, 25313037, 25362358, 25384516, 25464845, 25543083, 25624478, 25637791, 26001071, 26238070, 26578655, 26720344, 26883110, 27106262, 27215386, 27249653, 27811966, 27856536, 28082682, 28362432, 28394340, 28553961, 28605833, 29121928, 29269425, 29524278, 29549180, 29997244, 30097011, 30244831, 30832340, 30879903, 31066983, 31092600, 31796886, 31903119, 32807901, 32904724, 33503543, 33579943, 33961781, 34408321, 34591612, 34591642, 34650049, 35025136, 35044719, 35165289, 35674210, 35992795, 36865087, 9131587, 9271120, 9363941, 9450543, 12842086, 12867035, 17879958, 17936559, 18451149, 18815136, 9278461, 19901969, 21988832, 25241761, 35512704, 10827196, 11384992, 11562347, 11714701, 11839577, 12167711, 12208736, 12620407, 12897156, 14559824, 14612427, 14702041, 15053879, 15064742, 15094782, 15210108, 15295102, 15308643, 15542844, 16023600, 16055726, 16107876, 16861890, 16905769, 17056014, 17098746, 17116689, 17297477, 17318220, 17380154, 17426254, 17591690, 17616658, 17908790, 18223694, 18332869, 18541670, 18566590, 18604177, 18813780, 19033382, 19106616, 19332559, 19411846, 19590512, 19837670, 20080206, 20234175, 20395212, 20542919, 20570896, 20659896, 20959462, 21098709, 21149449, 21261729, 21268072, 21316347, 21317885, 21454483, 21561866, 21925390, 22083959, 22084066, 22227409, 22266850, 22266868, 22374672, 22389628, 22391559, 22411991, 22525275, 22737255, 22912717, 22914926, 22948151, 23169665, 23201157, 23246961, 23261415, 23318437, 23402884, 23443559, 23483203, 23728348, 23776465, 23880345, 23946421, 24200963, 24361594, 24462112, 24926618, 24998844, 25156994, 25168242, 25283148, 25417702, 25512388, 25609649, 26186194, 26203195, 26350565, 26540344, 26556313, 26673821, 26876197, 26882543, 26908445, 27031960, 27129163, 27282385, 27336364, 27462439, 27807478, 28223335, 9582019, 9724739, 22975685, 11328884, 15838523, 20624280, 9260156, 16713569]
Atm (Serine-protein kinase ATM) inhibits (majority of sources) or activates Mdm2 [ACSN, BEL-Large-Corpus, HINT, HPRD, HPRD-phos, NCI-PID, NetworKIN, PhosphoPoint, PhosphoSite, REACH, RLIMS-P, Reactome, SIGNOR, SPIKE, Sparser, Wang, iPTMnet, phosphoELM; PMID 11331603, 11877377, 12607003, 15140942, 15459660, 15964794, 16163361, 17303408, 19788416, 23847781, 22976441, 27462439, 17570479, 14654783, 32350255, 10611322, 11677656, 11927276, 12383858, 15865937, 17936559, 18265945, 19816404, 19929178, 20514355, 20651945, 21556066, 21859827, 22264782, 22264786, 22624716, 22649771, 23002429, 23150762, 23277204, 23386996, 23405218, 23708100, 24534650, 25201202, 25247188, 25982797, 26416444, 26525204, 27177180, 27258263, 27568562, 27956626, 28050229, 28690977, 29290977, 30828720, 31519161, 31921839, 32453417, 32477121, 32947864, 33396576, 33664771, 33924934]
Mdm4 activates or inhibits Mdm2 [BioGRID, HINT, HPRD, IntAct, KEGG, Lit-BM-17, REACH, SIGNOR, SPIKE, Wang; PMID 11606419, 12483531, 12860999, 18219319, 24813712, 27621617, 32300648, 34551723, 10218570, 10608892, 12393902, 15604276, 17159902, 17301054, 17616658, 18566590, 19619542, 19683495, 19838211, 20473904, 20705607, 22266850, 22902369, 24755078, 25384516, 25659040, 26720344, 27215386, 27617579, 27777309, 28553961, 29262653, 29524278, 33961781, 35150860, 35992795, 21988832, 22493164, 10827196, 12370303, 12874296, 16055726, 16227609, 20484049, 20724842, 21925390, 22120712, 23028042, 23671280, 23946421, 25105592, 25512388, 25703327, 25809483, 25825738, 26001071, 26359458, 26993775, 17145710]
Ube2d2 (Ubiquitin-conjugating enzyme E2 D2) acts on Mdm2 [ACSN, HINT; PMID 10721693, 10722742, 12820959, 15147722, 15169778, 15340381, 18006823, 19440234, 19459846, 10562557, 11713287, 11724934, 14517261, 14769800, 15280377, 15950904, 16338390, 17159902, 17349959, 18451149, 18632619, 18665269, 19219073, 19372219, 19619542, 19816404, 20705607, 20874444, 21084285, 21965653, 22157679, 22301280, 22902369, 22989009, 23652204, 23695783, 23871895, 24127580, 24567357, 24980433, 26025930, 27249653, 28553961, 29057323, 29269425, 30017913, 32350255, 33450248, 34408321, 35025136, 35944929, 36114200, 36865087]
Ube2d1 (Ubiquitin-conjugating enzyme E2 D1) acts on Mdm2 [ACSN, HINT, Lit-BM-17, Wang; PMID 10721693, 10722742, 12820959, 15147722, 15169778, 15340381, 18006823, 19440234, 19459846, 12646252, 12690203, 14671306, 15001357, 15013777, 15242646, 15280377, 17170710, 17301054, 17848574, 18632619, 19032150, 19240029, 19247369, 19597489, 19805293, 19965871, 20124408, 20173098, 20694676, 21157430, 21887275, 22124327, 22331460, 22916255, 23150668, 23671280, 24980433, 25543083, 25624478, 25888903, 27106262, 27903893, 28362432, 30017913, 30244831, 31337857, 31796886, 34634443, 9450543]
Cdkn2b (Cyclin-dependent kinase 4 inhibitor B) inhibits Mdm2 [ACSN, BioGRID, Cui2007, HINT, HPRD, IntAct, KEGG, KEGG-MEDICUS, Lit-BM-17, SIGNOR, SPIKE, Wang; PMID 15856024, 17158541, 10801444, 10822382, 10871849, 12630860, 18418067, 21133853, 9529248, 11223036, 12085228, 12582152, 15355988, 16173922, 17909018, 18583933, 19049976, 19166854, 20713054, 9529249, 9724636, 12740913, 12167711, 14612427, 16107876, 17116689, 17426254, 18467333, 18541670, 18813780, 20395212, 22120712, 24769896, 25809483, 9653180, 23416275, 12209154, 16915296]
Rpl11 (Large ribosomal subunit protein uL5) inhibits Mdm2 [BioGRID, HINT, HPRD, IntAct, Lit-BM-17, SPIKE, Wang; PMID 19713960, 21804542, 23507139, 30862720, 35205710, 36525936, 12842086, 14612427, 15308643, 17110929, 17310983, 17373842, 21399665, 21903592, 26220995, 33961781, 37291423, 21988832, 15314173, 15314174, 16803902, 17116689, 17242401, 18426907, 18560357, 20547751, 20554519, 21097889, 23169665, 23728348, 23776465, 26908445, 27856536, 19796927]
Ube2d3 acts on Mdm2 [ACSN, HINT; PMID 10721693, 10722742, 12820959, 15147722, 15169778, 15340381, 18006823, 19440234, 19459846, 11486026, 15280377, 15546622, 19656744, 19683495, 20453884, 20484049, 21060154, 21572037, 21965653, 22032989, 23695783, 24167073, 24842904, 24980433, 28605833, 30017913, 30097011, 30244831, 31092600, 32904724, 34272277, 35992795]
Akt1 (RAC-alpha serine/threonine-protein kinase) activates Mdm2 [ACSN, BioGRID, Cui2007, ELM, HINT, HPRD, HPRD-phos, InnateDB, IntAct, Lit-BM-17, NCI-PID, NetworKIN, PhosphoPoint, PhosphoSite, REACH, Reactome, SIGNOR, SPIKE, Sparser, Wang, iPTMnet, phosphoELM; PMID 10217147, 11154281, 11463845, 11715018, 11756412, 11923280, 15140942, 15169778, 15574337, 16680151, 17646672, 17680028, 19216069, 20214616, 20398329, 20452955, 9829964, 15527798, 11504915, 12145204, 19166854, 20856200, 19664995, 23397142, 25241761, 17570479, 18332867, 21930127, 25209720, 29311840]
Abl1 (Tyrosine-protein kinase ABL1) inhibits (majority of sources) or activates Mdm2 [BEL-Large-Corpus, HINT, HPRD, HPRD-phos, NCI-PID, PhosphoPoint, PhosphoSite, REACH, RLIMS-P, SIGNOR, SPIKE, SignaLink3, Sparser, Wang, iPTMnet, phosphoELM; PMID 12110584, 16702947, 25624478, 14757045, 15212693, 15865930, 15865937, 19738896, 19929178, 20651945, 21081495, 22352870, 25973395, 27626309, 27956626, 28690977, 29065514, 32350255, 32477121, 20841568, 23331499]
Usp7 activates Mdm2 [BioGRID, DIP, ELM, HINT, HPRD, IntAct, LMPID, Lit-BM-17, SIGNOR, SPIKE, Wang; PMID 28406480, 29236775, 16402859, 16474402, 22056774, 20713061, 20816748, 15916963, 16845383, 17936559, 18566590, 27452404, 28196907, 34799561, 16943424, 17380154, 24462112, 26238070, 26460617, 16082221, 17145710]
Atr inhibits Mdm2 [ACSN, NCI-PID, PhosphoPoint, PhosphoSite, REACH, RLIMS-P, SIGNOR, Sparser, Wang, iPTMnet, phosphoELM; PMID 11877377, 15459660, 15798197, 17102137, 17116885, 17296725, 17384638, 17582221, 18677104, 19282663, 19622404, 19788416, 19793801, 14654783, 20651945, 28126523]
Csnk1d (Casein kinase I isoform delta) inhibits Mdm2 [ELM, HINT, HPRD, IntAct, PhosphoNetworks, PhosphoSite, SIGNOR, iPTMnet, phosphoELM; PMID 20708156, 16870621, 15610030, 16055726, 11850850, 15024078, 15688025, 15703839, 19008219, 19630168, 26294215, 27617579, 28049764, 33618712, 12167711]
Tp73 (Tumor protein p73) activates Mdm2 [BioGRID, DIP, HINT, HPRD, Lit-BM-17, Wang; PMID 10321734, 19218448, 10207051, 10435614, 10469568, 21088494, 25301064, 25591003, 26025930, 11223036, 18499675, 20588255, 21261729, 25417702]
Ube2k (Ubiquitin-conjugating enzyme E2 K) acts on Mdm2 [ACSN, HINT, Lit-BM-17; PMID 10721693, 10722742, 12820959, 15147722, 15169778, 15340381, 18006823, 19440234, 19459846, 15280377, 21965653, 23933584, 30017913]
Ube2e2 (Ubiquitin-conjugating enzyme E2 E2) acts on Mdm2 [ACSN, HINT; PMID 10721693, 10722742, 12820959, 15147722, 15169778, 15340381, 18006823, 19440234, 19459846, 21965653, 24980433, 30017913]
Ube2l3 (Ubiquitin-conjugating enzyme E2 L3) acts on Mdm2 [ACSN, HINT; PMID 10721693, 10722742, 12820959, 15147722, 15169778, 15340381, 18006823, 19440234, 19459846, 16714300, 24980433, 30017913]
Akt3 (RAC-gamma serine/threonine-protein kinase) activates Mdm2 [ACSN, KEGG, Reactome, Wang; PMID 10217147, 11463845, 11756412, 16680151, 17646672, 17680028, 19216069, 20214616, 20398329, 20452955, 9829964]
Arrb2 (Beta-arrestin-2) activates Mdm2 [HINT, HPRD, IntAct, Lit-BM-17, SIGNOR, SPIKE; PMID 11588219, 17984062, 12488444, 12538596, 21988832, 15878855, 18544533, 21081496, 21389118, 21466165, 26545496]
Numb (Protein numb homolog) inhibits Mdm2 [BioGRID, DIP, HINT, HPRD, IntAct, Lit-BM-17, SIGNOR; PMID 22337874, 31451549, 18172499, 12646252, 16678796, 29269425, 9632782, 23252402, 27106262, 28223335, 20940030]
Ube2m (NEDD8-conjugating enzyme Ubc12) acts on Mdm2 [ACSN, HINT; PMID 10721693, 10722742, 12820959, 15147722, 15169778, 15340381, 18006823, 19440234, 19459846, 15242646, 25624478]
Arrb1 activates (majority of sources) or inhibits Mdm2 [HINT, IntAct, Lit-BM-17, SignaLink3; PMID 11588219, 19879840, 21857681, 12538596, 15878855, 18544533, 21081496, 21466165, 17303558, 23331499]
Rb1 (Retinoblastoma-associated protein) inhibits Mdm2 [BioGRID, HINT, HPRD, IntAct, SPIKE, Wang; PMID 10078201, 21990374, 33185004, 11433299, 15577944, 16374512, 20871633, 25703327, 7791904, 9003773]
Ube2a (Ubiquitin-conjugating enzyme E2 A) acts on Mdm2 [ACSN, HPRD; PMID 10721693, 10722742, 12820959, 15147722, 15169778, 15340381, 18006823, 19440234, 19459846, 12640129]
Ube2h (Ubiquitin-conjugating enzyme E2 H) acts on Mdm2 [ACSN, BioGRID; PMID 10721693, 10722742, 12820959, 15147722, 15169778, 15340381, 18006823, 19440234, 19459846, 35524581]
Daxx activates Mdm2 [DIP, HINT, HPRD, IntAct, Lit-BM-17, SIGNOR, SPIKE, Wang; PMID 21134643, 15364927, 16845383, 18566590, 18583933, 20195357, 23038753, 23405218, 17145710]
Pak6 (Serine/threonine-protein kinase PAK 6) activates Mdm2 [PhosphoNetworks, PhosphoSite, REACH, SIGNOR, Sparser, Wang, iPTMnet; PMID 11504915, 11715018, 11923280, 11960368, 18467333, 22349818, 23132866, 28196907, 28007610]
Ube2i (SUMO-conjugating enzyme UBC9) activates Mdm2 [ACSN, Wang; PMID 10721693, 10722742, 12820959, 15147722, 15169778, 15340381, 18006823, 19440234, 19459846]
Rps27a (Ubiquitin-ribosomal protein eS31 fusion protein) acts on Mdm2 [BioGRID, DIP, DOMINO, HINT, Lit-BM-17, REACH; PMID 34166715, 19805293, 22056774, 17290220, 21561866, 32350255, 21988832, 28928040]
Csnk2a1 (Casein kinase II subunit alpha) acts on Mdm2 [BioGRID, HINT, PhosphoSite, iPTMnet, phosphoELM; PMID 16335531, 10561590, 11284721, 12167711, 12383858, 19833129, 21990374]
Igf1r acts on Mdm2 [BioGRID, HINT, HPRD, Lit-BM-17, PhosphoPoint; PMID 28092675, 36042202, 18632619, 20195357, 12821780, 19165858, 25241761]
Plk1 (Serine/threonine-protein kinase PLK1) activates Mdm2 [IntAct, PhosphoSite, REACH, RLIMS-P, SIGNOR, SPIKE, Sparser, Wang, iPTMnet, phosphoELM; PMID 19833129, 12383858, 23948487, 24265276, 26754547, 26900800, 30862113]
Kat2b (Histone acetyltransferase KAT2B) activates Mdm2 [HINT, HPRD, Wang; PMID 12068014, 14769800, 21060154, 21209460, 28286521, 32404984]
Casp3 (Caspase-3) activates Mdm2 [BioGRID, HINT, HPRD, Lit-BM-17, Wang; PMID 9840926, 21726810, 24842904, 9278461, 25241761]
Prkdc (DNA-dependent protein kinase catalytic subunit) activates Mdm2 [NetworKIN, Sparser, Wang; PMID 17570479, 10721693, 22444248, 32477121, 33924934]
Src (Proto-oncogene tyrosine-protein kinase Src) acts on Mdm2 [PhosphoSite, REACH, Sparser, iPTMnet; PMID 25624478, 29262653, 29331584, 33557090, 33670160]
Twist1 (Twist-related protein 1) activates Mdm2 [ACSN, SPIKE; PMID 15140942, 15574337, 15640618, 19336515, 15545268]
Sgk1 (Serine/threonine-protein kinase Sgk1) acts on Mdm2 [PhosphoSite, REACH, Reactome, Sparser, dbPTM, iPTMnet; PMID 23317821, 32728395, 19690332, 19756449]
Sumo1 (Small ubiquitin-related modifier 1) activates Mdm2 [HINT, HPRD, Wang; PMID 12297306, 20972456, 11384992, 12393906]
Chek2 (Serine/threonine-protein kinase Chk2) inhibits (majority of sources) or activates Mdm2 [HINT, HPRD, IntAct, PhosphoNetworks, PhosphoPoint, SPIKE, Wang; PMID 15862297, 16943424, 10710310]
Csk (Tyrosine-protein kinase CSK) activates Mdm2 [REACH, SIGNOR, Sparser; PMID 25624478, 33557090, 33670160]
Hnrnpk (Heterogeneous nuclear ribonucleoprotein K) activates Mdm2 [BioGRID, HINT, InnateDB, SPIKE; PMID 19249676, 23092970, 16360036]
Mapkapk2 (MAP kinase-activated protein kinase 2) activates Mdm2 [BioGRID, HINT, HPRD, PhosphoPoint, PhosphoSite, REACH, SIGNOR, Sparser, Wang, iPTMnet, phosphoELM; PMID 15688025, 34272277, 19738896]
Ppm1d (Protein phosphatase 1D) activates (majority of sources) or inhibits Mdm2 [DEPOD, HPRD, NCI-PID, REACH, SIGNOR, SPIKE, Wang; PMID 17936559, 18265945, 17939684]
Psmd10 (26S proteasome non-ATPase regulatory subunit 10) inhibits Mdm2 [HINT, HPRD, Wang; PMID 16023600, 17904523, 18332869]
Cops5 (COP9 signalosome complex subunit 5) activates Mdm2 [HPRD, SPIKE; PMID 17879958, 18926707]
Dapk3 (Death-associated protein kinase 3) activates Mdm2 [HPRD, PhosphoPoint, PhosphoSite, RLIMS-P, SIGNOR, iPTMnet, phosphoELM; PMID 11504915, 15001356]
Gsk3b (Glycogen synthase kinase-3 beta) activates Mdm2 [SPIKE, phosphoELM; PMID 16055726, 18505846]
Hipk2 (Homeodomain-interacting protein kinase 2) inhibits (majority of sources) or activates Mdm2 [HINT, HPRD, IntAct, PhosphoPoint, SIGNOR, SPIKE, Wang; PMID 16212962, 17349959]
Mtbp (Mdm2-binding protein) activates Mdm2 [BioGRID, HPRD, Lit-BM-17, Wang; PMID 15632057, 10906133]
Pim1 (Serine/threonine-protein kinase pim-1) activates Mdm2 [HINT, HPRD, PhosphoSite, SIGNOR, SPIKE, iPTMnet, phosphoELM; PMID 18467333, 19166854]
Pkm (Pyruvate kinase PKM) acts on Mdm2 [HINT, Lit-BM-17, PhosphoSite; PMID 20195357, 27264869]
Rps6kb1 (Ribosomal protein S6 kinase beta-1) inhibits (majority of sources) or activates Mdm2 [PhosphoNetworks, REACH, SPIKE, Wang; PMID 32843616, 20657550]
Tsg101 (Tumor susceptibility gene 101 protein) inhibits Mdm2 [BioGRID, HPRD, Wang; PMID 11172000, 17060450]
Alk (ALK tyrosine kinase receptor) acts on Mdm2 [PhosphoPoint, SPIKE; PMID 17145710]
Btk (Tyrosine-protein kinase BTK) inhibits (majority of sources) or activates Mdm2 [SIGNOR, Wang; PMID 29290977]
Ccng1 (Cyclin-G1) activates Mdm2 [HPRD, Wang; PMID 12556559]
Cdk2 (Cyclin-dependent kinase 2) inhibits Mdm2 [KEGG, Wang, phosphoELM; PMID 11359766]
Chka (Choline kinase alpha) inhibits Mdm2 [SIGNOR; PMID 20708156]
Csnk1a1 activates Mdm2 [PhosphoNetworks, SPIKE, Wang; PMID 19759023]
Ddx17 activates Mdm2 [SPIKE; PMID 17226766]
Dnajb1 (DnaJ homolog subfamily B member 1) inhibits Mdm2 [Cui2007, Lit-BM-17, Wang; PMID 24361594]
Elavl1 (ELAV-like protein 1) activates Mdm2 [SPIKE; PMID 19884656]
Erbb4 (Receptor tyrosine-protein kinase erbB-4) inhibits (majority of sources) or activates Mdm2 [NCI-PID, SPIKE, Wang; PMID 15985438]
Fbxo22 (F-box only protein 22) inhibits Mdm2 [SIGNOR; PMID 31138683]
Fbxo31 (F-box only protein 31) inhibits Mdm2 [SIGNOR; PMID 29343641]
G3bp2 (Ras GTPase-activating protein-binding protein 2) inhibits Mdm2 [SIGNOR; PMID 17297477]
Ifi204 (Interferon-activable protein 204) inhibits Mdm2 [SIGNOR; PMID 16479015]
Ifi205a (Interferon-activable protein 205-A) inhibits Mdm2 [SIGNOR; PMID 16479015]
Mndal (Myeloid cell nuclear differentiation antigen-like protein) inhibits Mdm2 [SIGNOR; PMID 16479015]
Nat10 (RNA cytidine acetyltransferase) inhibits Mdm2 [SIGNOR; PMID 26882543]
Nedd4 (E3 ubiquitin-protein ligase NEDD4) activates Mdm2 [SIGNOR; PMID 25088038]
Nup214 (Nuclear pore complex protein Nup214) activates Mdm2 [Sparser, Wang; PMID 24240108]
Pdxp (Chronophin) inhibits Mdm2 [SIGNOR; PMID 33414453]
Pias1 (E3 SUMO-protein ligase PIAS1) activates Mdm2 [HPRD, Wang; PMID 12393906]
Pim2 acts on Mdm2 [SPIKE, iPTMnet; PMID 19166854]
Ppp1ca (Serine/threonine-protein phosphatase PP1-alpha catalytic subunit) activates Mdm2 [SIGNOR; PMID 23277204]
Ppp1cb (Serine/threonine-protein phosphatase PP1-beta catalytic subunit) activates Mdm2 [SIGNOR; PMID 23277204]
Ppp1cc (Serine/threonine-protein phosphatase PP1-gamma catalytic subunit) activates Mdm2 [SIGNOR; PMID 23277204]
Ppp2ca (Serine/threonine-protein phosphatase 2A catalytic subunit alpha isoform) activates Mdm2 [DEPOD, SIGNOR, Wang; PMID 11983168]
Ppp2cb (Serine/threonine-protein phosphatase 2A catalytic subunit beta isoform) activates Mdm2 [DEPOD, SIGNOR; PMID 11983168]
Rassf1 inhibits Mdm2 [HPRD, SPIKE, Wang; PMID 18566590]
Rfwd3 (E3 ubiquitin-protein ligase RFWD3) activates Mdm2 [DIP, SIGNOR; PMID 20173098]
Rps6ka2 (Ribosomal protein S6 kinase alpha-2) inhibits (majority of sources) or activates Mdm2 [PhosphoNetworks, SPIKE, Wang; PMID 16621805]
S100a4 (Protein S100-A4) inhibits Mdm2 [IntAct, KEGG, Lit-BM-17; PMID 20591429]
Tp63 (Tumor protein 63) activates Mdm2 [BioGRID, SPIKE, Wang; PMID 20571051]
Trim13 (E3 ubiquitin-protein ligase TRIM13) inhibits Mdm2 [SIGNOR; PMID 21333377]
Trim28 (Transcription intermediary factor 1-beta) activates Mdm2 [SIGNOR, SPIKE, Wang; PMID 16107876]
Ttk (Dual specificity protein kinase TTK) activates Mdm2 [RLIMS-P, SIGNOR; PMID 26531827]
Uimc1 activates Mdm2 [SPIKE; PMID 19433585]
Signalling regulators without a cited paper, each activates Mdm2: Abcc1 [KEGG]; Acvr1, Bub1, Clk2, Nek3, Pdpk1, Pnck, Prkaa2, Prkci, Rps6ka4, Srpk1, Srpk2, Stk38, Tbk1, Tnni3k [PhosphoNetworks, Wang]; Cdk5, Dyrk2, Gm42878, Mapk1, Mapk9, Mapkapk5, Npr2, Nup153, Nup210, Nup62, Pias2, Ptpa, Rangap1, Rffl, Ssrp1, Syk, Tgfb1, Tgfbr2, Trex1, Wee1 [Wang]; Psmb6 [Cui2007, Wang]
Signalling regulators without a cited paper, each inhibits Mdm2: Ccna2, Hdac2, Nr4a1, Rbl1, Senp8, Ubxn6 [Wang]; Lum [KEGG]
Signalling regulators without a cited paper, each acts on Mdm2: Pdk1 [HPRD, PhosphoSite, phosphoELM]; Sgk2, Sgk3 [PhosphoSite]
Tp53 (Cellular tumor antigen p53) induces transcription of Mdm2 [DoRothEA-A, DoRothEA-reviews, ExTRI, GEREDB, HOCOMOCO, HTRI, HTRIdb, IntAct, KEGG, NTNU.Curated, PAZAR, ReMap, RegNetwork, SIGNOR, TFactS, TRED, TRRUST, DoRothEA confidence A; PMID 10065155, 10072445, 10208414, 10321740, 10348346, 10469568, 10562557, 10566557, 10688649, 10718212, 10777217, 10788589, 10856296, 10871862, 10891494, 10914734, 10949923, 11046142, 11085543, 11127813, 11179471, 11245471, 11313463, 11328884, 11591713, 11593391, 11714701, 11748232, 11756653, 11840331, 11956627, 11964305, 12080472, 12138177, 12173040, 12208736, 12235242, 12374749, 12606552, 12750288, 12755686, 12851404, 12887889, 12902982, 14514686, 14532965, 14570892, 14602726, 14610316, 14704432, 14743206, 14990790, 15007388, 15024021, 15090541, 15192123, 15361831, 15550242, 15580300, 15592502, 15684615, 15734740, 15735665, 15831521, 15843377, 15851483, 15856024, 15908423, 15917661, 1614537, 16202543, 16337599, 16479015, 16492744, 16501602, 16510138, 16571800, 16585169, 16624812, 17043642, 17139261, 17237821, 17310983, 17318220, 17329361, 17390010, 17690113, 17848574, 17907153, 17936559, 18025460, 18333294, 18336191, 18359851, 18397889, 18566224, 18583933, 18585004, 18632610, 18781178, 18783169, 18814047, 18852133, 19085961, 19428175, 19505873, 19541936, 19590512, 19638633, 19648117, 19649205, 19663772, 19671680, 19837670, 19941079, 19955655, 20036872, 20080970, 20124454, 20156675, 20331637, 20547751, 20588255, 20659896, 20663877, 20703075, 20837136, 20858413, 20948295, 21097889, 21211512, 21217645, 21295542, 21422812, 21451571, 21478269, 21637567, 21750655, 21957016, 22081073, 22085928, 22180176, 22197810, 22223137, 22245141, 22290440, 22301280, 22383580, 22532570, 22787160, 22948151, 23149414, 23150757, 23150759, 23365201, 23483203, 23581014, 23612020, 23874713, 23982177, 24339722, 24389645, 25016801, 7587074, 7624148, 7651818, 7888679, 7936649, 7958853, 8187772, 8247544, 8313378, 8319905, 8413278, 8440237, 8910340, 8957072, 9070662, 9071998, 9135153, 9194564, 9207798, 9267820, 9270029, 9271120, 9294611, 9371494, 9400998, 9405685, 9430645, 9472631, 9486848, 9525742, 9535786, 9645455, 9649502, 9681831, 9707425, 9815889, 9858609]
Esr1 (Estrogen receptor) induces transcription of Mdm2 [ExTRI, RegNetwork, TRED, TRRUST, DoRothEA confidence A; PMID 12750288, 12897156, 17166846, 19578757, 21169420, 22787161, 8324731]
Sp1 induces transcription of Mdm2 [ExTRI, TRRUST, DoRothEA confidence D; PMID 11226218, 15550242, 17214373, 17634539, 18026875, 18814047, 23584477]
Tp73 (Tumor protein p73) induces transcription of Mdm2 [ExTRI, JASPAR, RegNetwork, TRED, TRRUST, DoRothEA confidence A; PMID 10207051, 10469568, 11245471, 15734740, 20156675, 20921405]
Myc (Myc proto-oncogene protein) induces transcription of Mdm2 [DoRothEA-A, ExTRI, GEREDB, HOCOMOCO, HTRI, HTRIdb, JASPAR, NTNU.Curated, RegNetwork, TRED, DoRothEA confidence A; PMID 10348347, 12695333, 15655352, 19649205]
Mycn (N-myc proto-oncogene protein) induces transcription of Mdm2 [DoRothEA-A, ExTRI, HTRI, HTRIdb, IntAct, NTNU.Curated, TRRUST, DoRothEA confidence A; PMID 15644444, 15917661, 15927364, 19649205]
E2f1 (Transcription factor E2F1) represses transcription of Mdm2 [ExTRI, NTNU.Curated, ReMap, TFactS, TRRUST, DoRothEA confidence A; PMID 10914734, 20837136]
Elf4 (ETS-related transcription factor Elf-4) induces transcription of Mdm2 [ExTRI, GEREDB, SIGNOR, TRRUST; PMID 19380490, 23393136]
Jund (Transcription factor JunD) activates (majority of sources) or inhibits Mdm2 [TRRUST, DoRothEA confidence D; PMID 18071306, 22493372]
Nr4a1 (Nuclear receptor subfamily 4 group A member 1) represses transcription of Mdm2 [ExTRI, GEREDB, JASPAR, TRRUST, DoRothEA confidence A; PMID 15385570, 17139261]
Tfap4 represses transcription of Mdm2 [ExTRI, GEREDB, IntAct, JASPAR, SIGNOR, TRRUST, DoRothEA confidence A; PMID 14990790, 19505873]
Bcl3 (B-cell lymphoma 3 protein homolog) induces transcription of Mdm2 [SIGNOR; PMID 16384933]
Brca1 (Breast cancer type 1 susceptibility protein homolog) induces transcription of Mdm2 [TRRUST; PMID 11256609]
Creb1 (Cyclic AMP-responsive element-binding protein 1) represses transcription of Mdm2 [ExTRI, NTNU.Curated; PMID 21295542]
Ell (RNA polymerase II elongation factor ELL) represses transcription of Mdm2 [TRRUST; PMID 15851483]
Ep300 (Histone acetyltransferase p300) induces transcription of Mdm2 [ENCODE-distal, TRRUST; PMID 11591713]
Ets1 (Protein C-ets-1) inhibits (majority of sources) or activates Mdm2 [PAZAR, RegNetwork, TFactS, TRED, TRRUST, DoRothEA confidence A; PMID 11424091]
Ets2 (Protein C-ets-2) induces transcription of Mdm2 [ExTRI, RegNetwork, TRED, TRRUST, DoRothEA confidence A; PMID 12750288]
Fezf2 (Fez family zinc finger protein 2) represses transcription of Mdm2 [ExTRI, SIGNOR; PMID 23677067]
Fosl2 (Fos-related antigen 2) induces transcription of Mdm2 [TRRUST, DoRothEA confidence D; PMID 22493372]
Foxp3 (Forkhead box protein P3) regulates transcription of Mdm2 [HTRIdb; PMID 20554955]
Fus (RNA-binding protein FUS) represses transcription of Mdm2 [TRRUST; PMID 17234782]
Jun (Transcription factor Jun) induces transcription of Mdm2 [GEREDB, RegNetwork, TFactS, TRED, DoRothEA confidence D; PMID 10348347]
Mllt10 (Protein AF-10) represses transcription of Mdm2 [TRRUST; PMID 15851483]
Mllt3 (Protein AF-9) represses transcription of Mdm2 [TRRUST; PMID 15851483]
Nacc2 (Nucleus accumbens-associated protein 2) represses transcription of Mdm2 [GOA; PMID 22926524]
Nfatc2 (Nuclear factor of activated T-cells, cytoplasmic 2) induces transcription of Mdm2 [ExTRI, TRRUST, DoRothEA confidence D; PMID 22787160]
Npm1 (Nucleophosmin) represses transcription of Mdm2 [TRRUST; PMID 23393136]
Nr2f1 induces transcription of Mdm2 [NTNU.Curated; PMID 9858609]
Runx3 induces transcription of Mdm2 [ExTRI, NTNU.Curated; PMID 19808967]
Ski induces transcription of Mdm2 [TRRUST, DoRothEA confidence D; PMID 22411991]
Smad3 (SMAD family member 3) induces transcription of Mdm2 [ExTRI, GEREDB, NTNU.Curated; PMID 19955655]
Srsf2 (Serine/arginine-rich splicing factor 2) induces transcription of Mdm2 [SIGNOR; PMID 27524244]
Zbtb2 induces transcription of Mdm2 [TRRUST, DoRothEA confidence D; PMID 19380588]
Transcription factors without a cited paper, each regulates transcription of Mdm2: Gata3 [IntAct, PAZAR, DoRothEA confidence A]; Twist1 [TFe, DoRothEA confidence A]
Transcription factors without a cited paper, each induces transcription of Mdm2: Max [KEGG-MEDICUS]
Phosphorylation at Ser118 by Csnk1d [PhosphoSite, SIGNOR; PMID 20708156]
Phosphorylation at Ser122 by Csnk1d [PhosphoSite, SIGNOR; PMID 20708156]
Phosphorylation at Ser157 by Mapkapk2 [PhosphoSite, REACH, Sparser; PMID 15688025, 19738896]
Dephosphorylation at Ser163 by Pdxp [SIGNOR; PMID 33414453]
Phosphorylation at Ser163 by Akt1 [HPRD, KEA, NCI-PID, PhosphoSite, Reactome, SIGNOR, Sparser; PMID 15527798, 11504915, 17570479, 11715018, 15169778, 25209720]; Sgk1 [PhosphoSite, REACH, Reactome, Sparser, dbPTM; PMID 23317821, 32728395, 19690332, 19756449]; Dapk3 [KEA, PhosphoSite, RLIMS-P, SIGNOR, phosphoELM; PMID 11504915, 15001356]; Mapkapk2 [PhosphoSite, SIGNOR, Sparser, phosphoELM; PMID 15688025, 19738896]; Akt2 [SIGNOR; PMID 11504915]; Pim1 [PhosphoSite, SIGNOR; PMID 18467333]; Rps6kb1 [PhosphoNetworks, PhosphoSite, REACH; PMID 32843616]; Csnk1d [PhosphoSite]; Pik3ca [PhosphoSite]; Sgk2 [PhosphoSite]; Cdk9 [PhosphoSite]; Pkm [PhosphoSite]; Sgk3 [PhosphoSite]
Phosphorylation at Ser178 by Csnk1d [PhosphoSite]
Phosphorylation at Ser183 by Akt1 [KEA, PhosphoSite, REACH, SIGNOR, Sparser; PMID 17570479, 11504915, 29311840]; Pak6 [PhosphoSite, REACH, SIGNOR, Sparser; PMID 23132866, 28007610]; Pim1 [PhosphoSite, SIGNOR; PMID 18467333]; Dapk3 [PhosphoSite]; Csnk1d [PhosphoSite]
Phosphorylation at Ser185 by Akt1 [HPRD, KEA; PMID 11504915]
Phosphorylation at Ser189 by Akt1 [PhosphoSite, Reactome, SIGNOR; PMID 15169778]
Phosphorylation at Ser195 by Akt1 [PhosphoSite, phosphoELM]; Pdk1 [PhosphoSite, phosphoELM]
Dephosphorylation at Thr214 by Ppp2cb [SIGNOR; PMID 11983168]; Ppp2ca [SIGNOR; PMID 11983168]
Dephosphorylation at Thr216 by Ppp2cb [SIGNOR; PMID 11983168]; Ppp2ca [SIGNOR; PMID 11983168]
Phosphorylation at Thr216 by Ppp2cb [SIGNOR; PMID 11983168]; Ppp2ca [SIGNOR; PMID 11983168]; Cdk2 [KEA, PhosphoSite; PMID 11359766]
Phosphorylation at Ser227 by Csnk1d [PhosphoSite]
Phosphorylation at Ser230 by Csnk1d [PhosphoSite]
Phosphorylation at Ser235 by Csnk1d [PhosphoSite]
Phosphorylation at Ser238 by Csnk1d [KEA, PhosphoSite; PMID 15610030, 16055726]
Phosphorylation at Ser240 by Csnk1d [PhosphoSite]; Gsk3b [PhosphoSite]
Phosphorylation at Ser244 by Csnk1d [PhosphoSite, SIGNOR; PMID 20708156]
Phosphorylation at Ser247 by Csnk1d [PhosphoSite, SIGNOR, phosphoELM; PMID 20708156]
Phosphorylation at Ser251 by Csnk1d [SIGNOR; PMID 12167711, 20708156]
Phosphorylation at Ser254 by Csnk1d [PhosphoSite, SIGNOR; PMID 12167711, 20708156]; Gsk3b [PhosphoSite]
Phosphorylation at Ser258 by Plk1 [PhosphoSite, REACH, RLIMS-P, SIGNOR, Sparser; PMID 12383858, 19833129, 23948487, 24265276, 26754547, 26900800, 30862113]; Csnk1d [PhosphoSite]; Csnk2a1 [PhosphoSite]
Phosphorylation at Ser260 by Csnk1d [PhosphoSite, SIGNOR; PMID 12167711, 20708156]
Phosphorylation at Ser266 by Csnk1d [PhosphoSite, phosphoELM]; Plk1 [PhosphoSite, phosphoELM]; Csnk2a1 [PhosphoSite, phosphoELM]
Phosphorylation at Ser267 by Csnk1d [SIGNOR; PMID 12167711]
Phosphorylation at Tyr274 by Abl1 [PhosphoSite, REACH, RLIMS-P, SIGNOR, Sparser; PMID 16702947, 20651945, 21081495, 22352870, 28690977, 29065514]
Phosphorylation at Tyr279 by Csk [REACH, SIGNOR, Sparser; PMID 25624478, 33557090, 33670160]; Src [PhosphoSite, REACH, Sparser; PMID 29331584, 33557090, 33670160]
Phosphorylation at Thr281 by Csnk1d [PhosphoSite]
Phosphorylation at Thr286 by Csnk1d [PhosphoSite]
Phosphorylation at Ser291 by Csnk1d [PhosphoSite]
Phosphorylation at Ser296 by Csnk1d [PhosphoSite]
Phosphorylation at Ser348 by Csnk1d [PhosphoSite]
Phosphorylation at Ser350 by Csnk1d [PhosphoSite]
Phosphorylation at Ser356 by Csnk1d [PhosphoSite]
Phosphorylation at Ser374 by Csnk1d [PhosphoSite]
Phosphorylation at Ser380 by Csnk1d [PhosphoSite]
Phosphorylation at Ser387 by Atm [PhosphoSite, REACH, Reactome, SIGNOR, Sparser; PMID 19816404, 20651945, 27462439]; Csnk1d [PhosphoSite]
Phosphorylation at Tyr393 by Abl1 [SIGNOR; PMID 12110584]
Dephosphorylation at Ser394 by Ppm1d [SIGNOR; PMID 17936559]
Phosphorylation at Ser394 by Atm [BEL-Large-Corpus, KEA, NCI-PID, PhosphoSite, REACH, RLIMS-P, Reactome, SIGNOR, Sparser, phosphoELM; PMID 11331603, 17570479, 10611322, 11677656, 11927276, 12383858, 15865937, 17936559, 18265945, 19929178, 20514355, 20651945, 21556066, 21859827, 22264782, 22264786, 22624716, 22649771, 22976441, 23150762, 23277204, 23386996, 23405218, 23708100, 24534650, 25201202, 25247188, 25982797, 26416444, 26525204, 27177180, 27258263, 27462439, 27568562, 27956626, 28050229, 28690977, 29290977, 30828720, 31519161, 31921839, 32453417, 32477121, 32947864, 33396576, 33664771, 33924934]; Abl1 [KEA, REACH, RLIMS-P; PMID 12110584, 16702947, 19929178]; Ppm1d [NCI-PID, REACH, SIGNOR; PMID 17936559, 18265945]; Csnk1d [PhosphoSite]
Dephosphorylation at Ser397 by Ppm1d [DEPOD, SIGNOR; PMID 17936559]
Phosphorylation at Ser401 by Atm [HPRD, KEA, PhosphoSite, phosphoELM; PMID 11331603]
Phosphorylation at Tyr404 by Abl1 [SIGNOR; PMID 21081495]
Phosphorylation at Ser406 by Atr [SIGNOR; PMID 14654783]
Phosphorylation at Ser409 by Atr [KEA, NCI-PID, PhosphoSite, REACH, RLIMS-P, SIGNOR, Sparser, phosphoELM; PMID 14654783, 20651945, 28126523]; Atm [PhosphoSite, Reactome]
Phosphorylation at Ser426 by Atm [PhosphoSite]
Phosphorylation at Ser427 by Atm [SIGNOR; PMID 19816404]
Phosphorylation at Ser429 by Atm [PhosphoSite, SIGNOR, Sparser; PMID 19816404, 27462439]
Binding partners, no direction known: Crebbp [BioGRID, HPRD; PMID 22349818, 9809062]; Ctbp2 [HINT, HPRD; PMID 12867035, 21057548]; Dbt [Cui2007, Wang]; Eef1a1 [HINT, IntAct; PMID 17373842, 23260144]; Esr1 [HINT, HPRD, Lit-BM-17, SPIKE; PMID 10766163, 11178989, 17545634, 12897156, 16713569]; Fkbp3 [Lit-BM-17, SPIKE; PMID 19166840]; Hsp90b1 [HINT, Lit-BM-17; PMID 20195357, 25637791]; Mdm2 [BioGRID, DOMINO, HINT, IntAct, Lit-BM-17, NetPath; PMID 16965791, 19132120, 24147044, 28166445, 32211658, 17159902, 10218570, 10722742, 11724934, 14517261, 14596917, 14704432, 15001357, 15280377, 15715460, 15950904, 16338389, 16714300, 16803902, 16845383, 17170710, 17301054, 17347673, 17936559, 17989425, 18264029, 19166840, 19305137, 19619542, 19683495, 19827079, 20226197, 20237429, 20449836, 20479273, 20484049, 20660730, 20705607, 21060154, 21084285, 22148351, 22507962, 22524527, 22694121, 22745160, 22989009, 22991965, 23266121, 23597064, 23671280, 23685175, 23695783, 23871895, 23897459, 24456472, 24548297, 24601644, 24704029, 24755078, 24804778, 25042256, 25115702, 25145672, 25659040, 25888903, 26141769, 26720344, 26985323, 27215386, 27532490, 27709883, 27775892, 28196907, 28482147, 28553961, 29057323, 29228061, 29696695, 30809370, 31066983, 32350255, 32390036, 32904724, 32935897, 33450248, 33761253, 34634443, 34714078, 34977581, 35372071, 35992795, 36114200, 22493164, 16905769, 17373842, 17426254, 22333590, 25809483, 15640443]; Med1 [HPRD, SPIKE; PMID 15848166]; Npm1 [HINT, HPRD, IntAct; PMID 15144954, 22510990, 31406141]; Nr3c1 [HPRD, SPIKE; PMID 11562347, 16713569]; Nucks1 [HINT, Lit-BM-17; PMID 20195357, 24124579]; Psme3 [HINT, HPRD, IntAct, SPIKE; PMID 18309296, 21084564]; Rbbp6 [BioGRID, HINT; PMID 29369481, 17470788, 24124579]; Rpl23 [HINT, Lit-BM-17, SPIKE; PMID 15314173, 17110929, 17310983, 15308643, 17116689, 20547751, 23169665]; Rpl5 [BioGRID, HINT, HPRD, IntAct, SPIKE; PMID 7935455, 8827714, 15308643, 17110929, 17373842, 21399665, 29547122, 14612427]; Rps3 [IntAct, Lit-BM-17; PMID 19656744]; Rps7 [HINT, IntAct, Lit-BM-17; PMID 17310983, 21561866, 33961781, 21988832, 19683495, 23169665, 23563151]; Rybp [IntAct, Lit-BM-17, SPIKE; PMID 19098711]; S100a1 [BioGRID, HINT, Lit-BM-17; PMID 32497081, 20591429]; S100b [HINT, Lit-BM-17; PMID 17010455, 20591429]; Tbp [HINT, HPRD, SPIKE; PMID 9271120, 9388200, 16713569]; Tcap [HINT, HPRD, Lit-BM-17; PMID 16678796, 23414517]; Uba52 [DIP, DOMINO; PMID 19805293, 22056774, 17290220]; Ubc [DIP, DOMINO, HINT, IntAct, SPIKE; PMID 19805293, 22056774, 17290220, 12145204, 16023600, 17170710, 18566590, 19098711, 19166840, 19619542, 24143256, 30017913, 9450543]; Usp2 [HPRD, Lit-BM-17, SPIKE; PMID 17290220]; Yy1 [HINT, Wang; PMID 15210108, 22659184]